L-phenylalanine biosynthesis in Faecalibacterium langellae

Class: Amino-acid biosynthesis. Proteins placed by automatic annotation (unreviewed entries).

Sub-pathway: phenylpyruvate from prephenate
Step 1 of 1: prephenate dehydratase (EC 4.2.1.51); chorismate mutase (EC 5.4.99.5). Genes: CGS46_04760 (A0A2A6ZD50)
  prephenate + H(+) = 3-phenylpyruvate + CO2 + H2O [RHEA:21648]
  chorismate = prephenate [RHEA:13897]
